DTTP biosynthesis in Solimonas fluminis

Class: Pyrimidine metabolism. Proteins placed by automatic annotation (unreviewed entries).

Member: thymidylate synthase (EC 2.1.1.45). Genes: thyA (C3942_18745, A0A2S5TBL4)
  dUMP + (6R)-5,10-methylene-5,6,7,8-tetrahydrofolate = 7,8-dihydrofolate + dTMP [RHEA:12104]
